Reproductive structure development

Organism: Lupinus angustifolius
Source: Plant Reactome R-LAN-9031669; GO: reproductive structure development (GO:0048608)

Inferred computationally, by protein orthology, from the curated rice pathway; names of forms and residue numbers follow that pathway's proteins.

Parent pathway: Growth and developmental processes
Contains the pathways:
- Reproductive meristem phase change
- Flower development
- Inflorescence development
- Anther and pollen development
- Seed development

Genes (sub-pathways included) (255): LOC109325168, LOC109325372, LOC109325411, LOC109325497, LOC109325728, LOC109326033, LOC109326149, LOC109326450, LOC109326585, LOC109326695, LOC109326855, LOC109326879, LOC109327197, LOC109328095, LOC109328141, LOC109328188, LOC109328350, LOC109328422, LOC109328433, LOC109328461, LOC109328473, LOC109328945, LOC109329724, LOC109329766, LOC109329871, LOC109329880, LOC109330137, LOC109330152, LOC109330310, LOC109330312, LOC109330827, LOC109331429, LOC109331457, LOC109331704, LOC109331758, LOC109331772, LOC109331786, LOC109331843, LOC109331993, LOC109332319, LOC109333178, LOC109333179, LOC109333392, LOC109333698, LOC109334036, LOC109334115, LOC109334144, LOC109334170, LOC109334229, LOC109334297, LOC109334383, LOC109334440, LOC109334541, LOC109334889, LOC109334902, LOC109335150, LOC109335188, LOC109335338, LOC109335543, LOC109335607, LOC109335998, LOC109335999, LOC109336034, LOC109336218, LOC109336319, LOC109336343, LOC109336348, LOC109336465, LOC109336521, LOC109336610, LOC109336710, LOC109336915, LOC109336925, LOC109337321, LOC109337330, LOC109337555, LOC109337613, LOC109337789, LOC109337791, LOC109337843, LOC109338070, LOC109338081, LOC109338471, LOC109338485, LOC109338855, LOC109339360, LOC109339453, LOC109339502, LOC109339536, LOC109339714, LOC109339770, LOC109340715, LOC109340762, LOC109340764, LOC109341073, LOC109341159, LOC109341257, LOC109341326, LOC109341353, LOC109341403, LOC109341597, LOC109341892, LOC109342042, LOC109342673, LOC109342750, LOC109342782, LOC109342798, LOC109342882, LOC109342887, LOC109342893, LOC109343148, LOC109343207, LOC109343228, LOC109343305, LOC109343508, LOC109343900, LOC109343933, LOC109343967, LOC109344143, LOC109344262, LOC109344263, LOC109344297, LOC109344370, LOC109344725, LOC109345221, LOC109345250, LOC109345334, LOC109345388, LOC109345403, LOC109345593, LOC109345599, LOC109345832, LOC109345891, LOC109345978, LOC109346210, LOC109346307, LOC109346390, LOC109347056, LOC109347358, LOC109347823, LOC109347844, LOC109348092, LOC109348093, LOC109348257, LOC109348260, LOC109348334, LOC109348400, LOC109348679, LOC109349241, LOC109349388, LOC109349583, LOC109349677, LOC109349751, LOC109349778, LOC109349974, LOC109350348, LOC109350532, LOC109350663, LOC109351073, LOC109351237, LOC109351246, LOC109351354, LOC109351496, LOC109351750, LOC109351871, LOC109352018, LOC109352045, LOC109352329, LOC109352349, LOC109352819, LOC109352854, LOC109353220, LOC109353346, LOC109353424, LOC109353882, LOC109353954, LOC109354089, LOC109354595, LOC109354701, LOC109354718, LOC109354771, LOC109354899, LOC109354910, LOC109355244, LOC109355320, LOC109355464, LOC109355497, LOC109355579, LOC109355582, LOC109355616, LOC109355844, LOC109356104, LOC109356523, LOC109356551, LOC109356555, LOC109356721, LOC109356742, LOC109356776, LOC109356809, LOC109356852, LOC109357004, LOC109357033, LOC109357103, LOC109357228, LOC109357395, LOC109357619, LOC109357848, LOC109358202, LOC109358246, LOC109358261, LOC109358271, LOC109358272, LOC109358650, LOC109358698, LOC109358725, LOC109358747, LOC109358867, LOC109358881, LOC109359429, LOC109359881, LOC109359887, LOC109360346, LOC109360380, LOC109360383, LOC109360475, LOC109360536, LOC109360634, LOC109360981, LOC109361130, LOC109361665, LOC109361721, LOC109362253, LOC109362355, LOC109362482, LOC109362682, LOC109362740, LOC109362844, TanjilG_05003, TanjilG_05877, TanjilG_06259, TanjilG_09908, TanjilG_11079, TanjilG_13113, TanjilG_16786, TanjilG_19137, TanjilG_19826, TanjilG_20766, TanjilG_21270, TanjilG_24244, TanjilG_25694, TanjilG_26497, TanjilG_27961, TanjilG_29121, TanjilG_32618, TanjilG_32619